Thiamine diphosphate biosynthesis in Corynebacterium tapiri

Class: Cofactor biosynthesis. Proteins placed by automatic annotation (unreviewed entries).

Sub-pathway: 4-amino-2-methyl-5-diphosphomethylpyrimidine from 5-amino-1-(5-phospho-D-ribosyl)imidazole
Step 2 of 3: hydroxymethylpyrimidine kinase (EC 2.7.1.49); phosphooxymethylpyrimidine kinase (EC 2.7.4.7). Genes: FHE74_05165 (A0A5C4U4K8)
  4-amino-5-hydroxymethyl-2-methylpyrimidine + ATP = 4-amino-2-methyl-5-(phosphooxymethyl)pyrimidine + ADP + H(+) [RHEA:23096]
  4-amino-2-methyl-5-(phosphooxymethyl)pyrimidine + ATP = 4-amino-2-methyl-5-(diphosphooxymethyl)pyrimidine + ADP [RHEA:19893]

Sub-pathway: 4-methyl-5-(2-phosphoethyl)-thiazole from 5-(2-hydroxyethyl)-4-methylthiazole
Step 1 of 1: hydroxyethylthiazole kinase (EC 2.7.1.50). Genes: thiM (FHE74_05155, A0A5C4U5Q4)
  5-(2-hydroxyethyl)-4-methylthiazole + ATP = 4-methyl-5-(2-phosphooxyethyl)-thiazole + ADP + H(+) [RHEA:24212]

Sub-pathway: thiamine phosphate from 4-amino-2-methyl-5-diphosphomethylpyrimidine and 4-methyl-5-(2-phosphoethyl)-thiazole
Step 1 of 1: thiamine phosphate synthase (EC 2.5.1.3). Genes: thiE (FHE74_05160, A0A5C4U4T0)
  2-[(2R,5Z)-2-carboxy-4-methylthiazol-5(2H)-ylidene]ethyl phosphate + 4-amino-2-methyl-5-(diphosphooxymethyl)pyrimidine + 2 H(+) = thiamine phosphate + CO2 + diphosphate [RHEA:47844]
  4-methyl-5-(2-phosphooxyethyl)-thiazole + 4-amino-2-methyl-5-(diphosphooxymethyl)pyrimidine + H(+) = thiamine phosphate + diphosphate [RHEA:22328]
  2-(2-carboxy-4-methylthiazol-5-yl)ethyl phosphate + 4-amino-2-methyl-5-(diphosphooxymethyl)pyrimidine + 2 H(+) = thiamine phosphate + CO2 + diphosphate [RHEA:47848]

Sub-pathway: thiamine diphosphate from thiamine phosphate
Step 1 of 1: thiamine-phosphate kinase (EC 2.7.4.16). Genes: thiL (FHE74_01920, A0A5C4U5Y9)
  thiamine phosphate + ATP = thiamine diphosphate + ADP [RHEA:15913]
